16bestgem Nannochloropsis gaditana: Entner-Doudoroff pathway I
Organism: Microchloropsis gaditana
7 reactions and 36 genes.

1. enolase
   2-phospho-D-glycerate ⇌ phosphoenolpyruvate + H2O  (cytosol)
   Genes: (Naga_100009g67) or (Naga_100022g39) or (Naga_100017g85)

2. pyruvate kinase
   H+ + phosphoenolpyruvate + ADP → pyruvate + ATP  (cytosol)
   Genes: (Naga_100072g23) or (Naga_100200g7) or (Naga_100197g3) or (Naga_100069g7) or (Naga_100035g36 and Naga_100200g7) or (Naga_100029g9) or (Naga_100035g36)

3. D-Glyceraldehyde-3-phosphate:NAD+ oxidoreductase(phosphorylating)
   D-glyceraldehyde 3-phosphate + phosphate + NAD+ ⇌ H+ + 3-phospho-D-glyceroyl phosphate + NADH  (cytosol)
   Genes: (Naga_100009g61) or (Naga_100257g1) or (Naga_100081g16) or (Naga_100081g17) or (Naga_100011g1 and Naga_103287g1) or (Naga_100001g84) or (Naga_100001g58)

4. phosphoglycerate kinase
   3-phospho-D-glycerate + ATP ⇌ 3-phospho-D-glyceroyl phosphate + ADP  (cytosol)
   Genes: (Naga_100410g3) or (Naga_100064g4) or (Naga_100172g8) or (Naga_100002g34) or (Naga_100313g7) or (Naga_100014g18) or (Naga_100002g56)

5. glucose-6-phosphate 1-dehydrogenase
   D-glucopyranose 6-phosphate + NADP+ → H+ + 6-phospho D-glucono-1,5-lactone + NADPH  (cytosol)
   Genes: (Naga_100516g1) or (Naga_100054g4) or (Naga_100018g31) or (Naga_100005g94) or (Naga_100012g89)

6. 6-phosphogluconolactonase
   6-phospho D-glucono-1,5-lactone + H2O → H+ + D-gluconate 6-phosphate  (cytosol)
   Genes: (Naga_100012g89) or (Naga_100005g94) or (Naga_100054g4) or (Naga_100026g11)

7. phosphoglycerate mutase
   2-phospho-D-glycerate ⇌ 3-phospho-D-glycerate  (cytosol)
   Genes: (Naga_102489g1) or (Naga_100045g27) or (Naga_100011g26) or (Naga_100069g1) or (Naga_100050g24) or (Naga_100172g4)